Sphingolipid metabolism in Ictidomys tridecemlineatus

Class: Lipid metabolism. Proteins placed by automatic annotation (unreviewed entries).

Member: ceramide glucosyltransferase (EC 2.4.1.80). Genes: Ugcg (I3LZW2)
  an N-acylsphing-4-enine + UDP-alpha-D-glucose = a beta-D-glucosyl-(1<->1')-N-acylsphing-4-enine + UDP + H(+) [RHEA:12088]
  UDP-alpha-D-xylose + an N-acylsphing-4-enine = a beta-D-xylosyl-(1<->1')-N-acylsphing-4-enine + UDP + H(+) [RHEA:70243]
  N-(9Z-octadecenoyl)-sphing-4-enine + UDP-alpha-D-xylose = beta-D-xylosyl-(1<->1')-N-(9Z-octadecenoyl)-sphing-4-enine + UDP + H(+) [RHEA:70247]
Member: sphingomyelin phosphodiesterase (EC 3.1.4.12). Genes: Smpd3 (I3MLK3)
  a sphingomyelin + H2O = phosphocholine + an N-acylsphing-4-enine + H(+) [RHEA:19253]
  an N-(acyl)-sphingosylphosphocholine + H2O = an N-acyl-sphingoid base + phosphocholine + H(+) [RHEA:45300]
  1-O-octadecyl-sn-glycero-3-phosphocholine + H2O = 1-O-octadecyl-sn-glycerol + phosphocholine + H(+) [RHEA:39923]
  a sphingosylphosphocholine + H2O = a sphingoid base + phosphocholine + H(+) [RHEA:45296]
  1-hexadecanoyl-sn-glycero-3-phosphocholine + H2O = 1-hexadecanoyl-sn-glycerol + phosphocholine + H(+) [RHEA:41119]
  N-(hexadecanoyl)-sphing-4-enine-1-phosphocholine + H2O = N-hexadecanoylsphing-4-enine + phosphocholine + H(+) [RHEA:45644]
  N-(15Z-tetracosenoyl)sphing-4-enine-1-phosphocholine + H2O = N-(15Z-tetracosenoyl)-sphing-4-enine + phosphocholine + H(+) [RHEA:45320]
  N-(tetracosanoyl)-sphing-4-enine-1-phosphocholine + H2O = N-tetracosanoyl-sphing-4-enine + phosphocholine + H(+) [RHEA:45324]
Member: ceramidase (EC 3.5.1.23). Genes: Acer1 (I3M086), Acer3 (I3M0V5), Acer2 (I3N422)
  an N-acylsphing-4-enine + H2O = sphing-4-enine + a fatty acid [RHEA:20856]
  N-(9Z-octadecenoyl)-sphing-4-enine + H2O = sphing-4-enine + (9Z)-octadecenoate [RHEA:41299]
  an N-acylsphinganine + H2O = sphinganine + a fatty acid [RHEA:33551]
Member. Genes: LOC101958833 (I3M4F7), Cers5 (I3M577), Cers2 (I3M8K5), Cers6 (I3M9M4), Cers4 (I3N635)
  sphinganine + octadecanoyl-CoA = N-(octadecanoyl)-sphinganine + CoA + H(+) [RHEA:36547]
Other members. Genes: Sptssa (I3N4T9), Sptssb (I3N7V9)
